A KEGG organism pathway
Organism: Mycobacterium shinjukuense (Prokaryotes > Bacteria > Actinomycetota > Mycobacterium)
Genes are placed on KEGG's reference pathway by orthology. The organism may not use every step.

[Reaction sequence 1]
1. D-Fructose 6-phosphate => D-Glucosamine 6-phosphate. L-Glutamine + D-Fructose 6-phosphate <=> L-Glutamate + D-Glucosamine 6-phosphate (R00768, EC 2.6.1.16). Catalysed by glutamine---fructose-6-phosphate transaminase (isomerizing): glmS (MSHI_26620).
2. D-Glucosamine 6-phosphate <=> alpha-D-Glucosamine 1-phosphate. alpha-D-Glucosamine 1-phosphate <=> D-Glucosamine 6-phosphate (R02060, EC 5.4.2.10). Catalysed by phosphoglucosamine mutase: glmM (MSHI_26680).
3. alpha-D-Glucosamine 1-phosphate => N-Acetyl-alpha-D-glucosamine 1-phosphate. Acetyl-CoA + alpha-D-Glucosamine 1-phosphate <=> CoA + N-Acetyl-alpha-D-glucosamine 1-phosphate (R05332, EC 2.3.1.157). Catalysed by bifunctional UDP-N-acetylglucosamine pyrophosphorylase / glucosamine-1-phosphate N-acetyltransferase: glmU (MSHI_02180).
4. N-Acetyl-alpha-D-glucosamine 1-phosphate => UDP-N-acetyl-alpha-D-glucosamine. UTP + N-Acetyl-alpha-D-glucosamine 1-phosphate <=> Diphosphate + UDP-N-acetyl-alpha-D-glucosamine (R00416, EC 2.7.7.23). Catalysed by bifunctional UDP-N-acetylglucosamine pyrophosphorylase / glucosamine-1-phosphate N-acetyltransferase: glmU.
5. UDP-N-acetyl-alpha-D-glucosamine => UDP-N-acetyl-3-(1-carboxyvinyl)-D-glucosamine. Phosphoenolpyruvate + UDP-N-acetyl-alpha-D-glucosamine <=> UDP-N-acetyl-3-(1-carboxyvinyl)-D-glucosamine + Orthophosphate (R00660, EC 2.5.1.7). Catalysed by UDP-N-acetylglucosamine 1-carboxyvinyltransferase: murA (MSHI_05390).
6. UDP-N-acetyl-3-(1-carboxyvinyl)-D-glucosamine => UDP-N-acetylmuramate. UDP-N-acetylmuramate + NAD+ <=> UDP-N-acetyl-3-(1-carboxyvinyl)-D-glucosamine + NADH + H+ (R03191, EC 1.3.1.98). Catalysed by UDP-N-acetylmuramate dehydrogenase: murB (MSHI_29560). Alternatively: UDP-N-acetylmuramate + NADP+ <=> UDP-N-acetyl-3-(1-carboxyvinyl)-D-glucosamine + NADPH + H+ (R03192, EC 1.3.1.98). Catalysed by UDP-N-acetylmuramate dehydrogenase: murB.

[Reaction sequence 2]
1. alpha-D-Glucose => alpha-D-Glucose 6-phosphate. ATP + alpha-D-Glucose <=> ADP + alpha-D-Glucose 6-phosphate (R01786, EC 2.7.1.2). Catalysed by glucokinase: MSHI_27830. Alternatively: Polyphosphate + alpha-D-Glucose <=> Polyphosphate + alpha-D-Glucose 6-phosphate (R02189, EC 2.7.1.63). Catalysed by polyphosphate glucokinase: ppgK (MSHI_20560).
2. alpha-D-Glucose 6-phosphate <=> D-Glucose 1-phosphate. D-Glucose 1-phosphate <=> alpha-D-Glucose 6-phosphate (R00959, EC 5.4.2.2). Catalysed by phosphoglucomutase: pgmA (MSHI_23080).
3. D-Glucose 1-phosphate <=> UDP-glucose. UTP + D-Glucose 1-phosphate <=> Diphosphate + UDP-glucose (R00289, EC 2.7.7.9). Catalysed by UTP--glucose-1-phosphate uridylyltransferase: galU (MSHI_01730).

[Reaction sequence 3]
1. D-Fructose 6-phosphate <=> D-Mannose 6-phosphate. D-Mannose 6-phosphate <=> D-Fructose 6-phosphate (R00772, EC 5.3.1.8). Catalysed by mannose-6-phosphate isomerase: manA (MSHI_24830).
2. D-Mannose 6-phosphate <=> D-Mannose 1-phosphate (R01818, EC 5.4.2.8). Catalysed by phosphomannomutase: manB (MSHI_24850), pmmB (MSHI_25590).
3. D-Mannose 1-phosphate <=> GDP-mannose. GTP + D-Mannose 1-phosphate <=> Diphosphate + GDP-mannose (R00885, EC 2.7.7.13). Catalysed by mannose-1-phosphate guanylyltransferase: rmlA2 (MSHI_24950).

[Reaction sequence 4]
1. alpha-D-Galactose => alpha-D-Galactose 1-phosphate. ATP + alpha-D-Galactose <=> ADP + alpha-D-Galactose 1-phosphate (R01092, EC 2.7.1.6). Catalysed by galactokinase: galK (MSHI_28300).
2. alpha-D-Galactose 1-phosphate <=> UDP-alpha-D-galactose. UDP-glucose + alpha-D-Galactose 1-phosphate <=> D-Glucose 1-phosphate + UDP-alpha-D-galactose (R00955, EC 2.7.7.12). Catalysed by UDPglucose--hexose-1-phosphate uridylyltransferase: galT (MSHI_28310).

[Reaction sequence 5]
1. UDP-glucose <=> UDP-alpha-D-galactose (R00291, EC 5.1.3.2). Catalysed by UDP-glucose 4-epimerase: MSHI_29370, galE1 (MSHI_37890).
2. UDP-alpha-D-galactose <=> UDP-alpha-D-galactofuranose (R00505, EC 5.4.99.9). Catalysed by UDP-galactopyranose mutase: glf (MSHI_34200).

[Further reactions]
UDP-glucose => UDP-glucuronate. UDP-glucose + H2O + 2 NAD+ <=> UDP-glucuronate + 2 NADH + 2 H+ (R00286, EC 1.1.1.22). Catalysed by UDPglucose 6-dehydrogenase: udgA (MSHI_31630).
N-Acetyl-D-glucosamine 6-phosphate => D-Glucosamine 6-phosphate. N-Acetyl-D-glucosamine 6-phosphate + H2O <=> D-Glucosamine 6-phosphate + Acetate (R02059, EC 3.5.1.25). Catalysed by N-acetylglucosamine-6-phosphate deacetylase: nagA (MSHI_25840).
Chitobiose => N-Acetyl-D-glucosamine. Chitobiose + H2O <=> 2 N-Acetyl-D-glucosamine (R00022, EC 3.2.1.52). Catalysed by beta-N-acetylhexosaminidase: lpqI (MSHI_32390).
alpha-D-Glucose 6-phosphate <=> beta-D-Fructose 6-phosphate (R02740, EC 5.3.1.9). Catalysed by glucose-6-phosphate isomerase: pgi (MSHI_01340).
alpha-D-Glucose 6-phosphate <=> D-Fructose 6-phosphate (R13199, EC 5.3.1.9). Catalysed by glucose-6-phosphate isomerase: pgi.
D-Glucose 1-phosphate <=> ADP-glucose. ATP + D-Glucose 1-phosphate <=> Diphosphate + ADP-glucose (R00948, EC 2.7.7.27). Catalysed by glucose-1-phosphate adenylyltransferase: glgC (MSHI_04210).
D-Glucose 1-phosphate <=> CDP-glucose. CTP + D-Glucose 1-phosphate <=> Diphosphate + CDP-glucose (R00956, EC 2.7.7.33). Catalysed by glucose-1-phosphate cytidylyltransferase: MSHI_17030.
D-Glucose 1-phosphate => dTDP-glucose. dTTP + D-Glucose 1-phosphate <=> Diphosphate + dTDP-glucose (R02328, EC 2.7.7.24). Catalysed by glucose-1-phosphate thymidylyltransferase: rmlA (MSHI_31430).
UDP-L-arabinose <=> UDP-L-arabinofuranose (R09009, EC 5.4.99.9). Catalysed by UDP-galactopyranose mutase: glf.

The pathway described above: Amino sugar and nucleotide sugar metabolism - Mycobacterium shinjukuense
KEGG pathway mshj00520
Class: Metabolism > Glycan biosynthesis and metabolism

[Modules complete in this genome]
UDP-Glc biosynthesis, Glc => UDP-Glc (M00549)
UDP-Gal biosynthesis, Gal => UDP-Gal (M00554)
UDP-GlcNAc biosynthesis, prokaryotes, Fru-6P => UDP-GlcNAc (M00909)
UDP-MurNAc biosynthesis, Fru-6P => UDP-MurNAc (M00995)
UDP-Galf biosynthesis, UDP-Glc => UDP-Galf (M01004)
GDP-Man biosynthesis, Fru-6P => GDP-Man (M01000)
